CRISPR-Cas system in Methylogaea oryzae E10

Genome GCF_019669985.1 (Gammaproteobacteria); 5 of 46 orthologous groups present.

- Cas3, CRISPR-Cas type I system-associated endonuclease/helicase Cas3 (COG1203): K5607_RS11525 (WP_221047081.1, 878 aa)
- Cas1, CRISPR-Cas system-associated integrase Cas1 (COG1518): K5607_RS11555 (WP_221047087.1, 297 aa)
- Cas6e, CRISPR-Cas system endoribonuclease Cas6e, RAMP superfamily (COG5934): K5607_RS11540 (WP_221047084.1, 382 aa)
- Cas8e, CRISPR-Cas system type I-E effector complex large subunit Cas8e (COG5942): K5607_RS11530 (WP_221047082.1, 522 aa)
- Cse2gr11, CRISPR-Cas system type I-E effector complex small subunit Cse2 (COG5949): K5607_RS11535 (WP_221047083.1, 174 aa)
Not found in this genome: Csm5 (COG1332), Cmr4 (COG1336), Csm3 (COG1337), Cas2 (COG1343), Cas10 (COG1353), Cmr1 (COG1367), Csm2 (COG1421), Cas4 (COG1468), Csx1 (COG1517), Csm4 (COG1567), Cas6 (COG1583), Cmr6 (COG1604), Cas5 (COG1688), Cmr3 (COG1769), Cas7 (COG1857), Cas3 (COG2254), Cmr5 (COG3337), Csa3 (COG3415), Cas9 (COG3513), Cas7 (COG3649), Csm6 (COG4006), Cas4 (COG4343), Cas6a (COG5551), Cas10d (COG5930), Cas12a (COG5931), Cas3f (COG5932), Cas5f (COG5933), Cas6f (COG5935), Cas7f (COG5936), Cas8a4 (COG5937), Cas8b1 (COG5938), Cas8b2 (COG5939), Cas8b3 (COG5940), Cas8c (COG5941), Cas8f (COG5943), Cas8g1 (COG5944), Csb1gr7 (COG5945), Csb5gr5 (COG5946), Csc1gr5 (COG5947), Csc2gr7 (COG5948), Csx10gr5 (COG5950)
